Protein modification > phosphorylation > CMGC protein kinase superfamily > CDK protein kinase families > protein kinase (CDKE/CDK8)
Cardamine hirsuta, MapMan bin assignment (PLAZA 5.0)

Identifier: 18.4.3.1.5
Parent bin: Protein modification > phosphorylation > CMGC protein kinase superfamily > CDK protein kinase families

Genes assigned to this bin (1):
- CARHR277490
